# Carbon fixation pathways in prokaryotes - Corynebacterium accolens
KEGG pathway cacc00720
Organism: Corynebacterium accolens (Prokaryotes > Bacteria > Actinomycetota > Corynebacterium)
Genes are placed on KEGG's reference pathway by orthology. The organism may not use every step.
Class: Metabolism > Energy metabolism

[Phosphate acetyltransferase-acetate kinase pathway, acetyl-CoA => acetate (module M00579, complete in this genome)]
1. Acetyl-CoA <=> Acetyl phosphate. Acetyl-CoA + Orthophosphate <=> CoA + Acetyl phosphate (R00230, EC 2.3.1.8). Catalysed by phosphate acetyltransferase: pta (CACC_10500).
2. Acetyl phosphate <=> Acetate. ATP + Acetate <=> ADP + Acetyl phosphate (R00315, EC 2.7.2.1). Catalysed by acetate kinase: ackA (CACC_10495).

[Further reactions]
- Acetyl-CoA => Malonyl-CoA. ATP + Acetyl-CoA + HCO3- <=> ADP + Orthophosphate + Malonyl-CoA (R00742, EC 6.4.1.2). Catalysed by acetyl-CoA carboxylase, biotin carboxylase subunit: accC2 (CACC_08765); acetyl-CoA carboxylase biotin carboxyl carrier protein: accB (CACC_08770).
- Succinate <=> Fumarate. Quinone + Succinate <=> Hydroquinone + Fumarate (R02164, EC 1.3.5.1). Catalysed by succinate dehydrogenase flavoprotein subunit: frdA1 (CACC_01370); succinate dehydrogenase iron-sulfur subunit: frdB1 (CACC_01375), frdB2 (CACC_01505); succinate dehydrogenase cytochrome b subunit: CACC_01365.
- Fumarate <=> (S)-Malate. (S)-Malate <=> Fumarate + H2O (R01082, EC 4.2.1.2). Catalysed by fumarate hydratase, class II: fumC (CACC_04665).
- Acetoacetyl-CoA => Acetyl-CoA. 2 Acetyl-CoA <=> CoA + Acetoacetyl-CoA (R00238, EC 2.3.1.9). Catalysed by acetyl-CoA C-acetyltransferase: CACC_08800.
- Pyruvate => Oxaloacetate. ATP + Pyruvate + HCO3- <=> ADP + Orthophosphate + Oxaloacetate (R00344, EC 6.4.1.1). Catalysed by pyruvate carboxylase: cfiB (CACC_03035).
- Oxaloacetate => (S)-Malate. (S)-Malate + NAD+ <=> Oxaloacetate + NADH + H+ (R00342, EC 1.1.1.37). Catalysed by malate dehydrogenase: mdh (CACC_09275).
- 2-Oxoglutarate => Isocitrate. Isocitrate + NADP+ <=> 2-Oxoglutarate + CO2 + NADPH + H+ (R00267, EC 1.1.1.42). Catalysed by isocitrate dehydrogenase: icd (CACC_02920).
- Isocitrate => cis-Aconitate. Isocitrate <=> cis-Aconitate + H2O (R01900, EC 4.2.1.3). Catalysed by aconitate hydratase: acn (CACC_06535).
- cis-Aconitate => Citrate. Citrate <=> cis-Aconitate + H2O (R01325, EC 4.2.1.3). Catalysed by aconitate hydratase: acn.
- Formate + Tetrahydrofolate => 10-Formyltetrahydrofolate. Tetrahydrofolate + Formate + ATP <=> ADP + Orthophosphate + 10-Formyltetrahydrofolate (R00943, EC 6.3.4.3). Catalysed by formate--tetrahydrofolate ligase: fhs (CACC_06425).
- 10-Formyltetrahydrofolate => 5,10-Methenyltetrahydrofolate. 5,10-Methenyltetrahydrofolate + H2O <=> 10-Formyltetrahydrofolate + H+ (R01655, EC 3.5.4.9). Catalysed by methylenetetrahydrofolate dehydrogenase (NADP+) / methenyltetrahydrofolate cyclohydrolase: folD (CACC_02815).
- 5,10-Methenyltetrahydrofolate => 5,10-Methylenetetrahydrofolate. 5,10-Methylenetetrahydrofolate + NADP+ <=> 5,10-Methenyltetrahydrofolate + NADPH (R01220, EC 1.5.1.5). Catalysed by methylenetetrahydrofolate dehydrogenase (NADP+) / methenyltetrahydrofolate cyclohydrolase: folD.
- 5,10-Methylenetetrahydrofolate => 5-Methyltetrahydrofolate. 5-Methyltetrahydrofolate + NAD+ <=> 5,10-Methylenetetrahydrofolate + NADH + H+ (R07168, EC 1.5.1.54). Catalysed by methylenetetrahydrofolate reductase (NADH): metF (CACC_00115).

[Modules complete in this genome]
- Phosphate acetyltransferase-acetate kinase pathway, acetyl-CoA => acetate (M00579)
